D-gluconate degradation in Puccinia striiformis f. sp. tritici PST-78

Class: Carbohydrate acid metabolism. Proteins placed by automatic annotation (unreviewed entries).

Member: gluconokinase (EC 2.7.1.12). Genes: PSTG_12205 (A0A0L0V5C1)
  D-gluconate + ATP = 6-phospho-D-gluconate + ADP + H(+) [RHEA:19433]
